Organism: Streptomyces boncukensis. Proteins placed by automatic annotation (unreviewed entries).

Sub-pathway: D-ribose 5-phosphate from beta-D-ribopyranose
Step 1 of 2: D-ribose pyranase (EC 5.4.99.62). Genes: rbsD (G5C65_03085, A0A6G4WS25), rbsD (G5C65_20205, A0A6G4X054)
  beta-D-ribopyranose = beta-D-ribofuranose [RHEA:25432]
Step 2 of 2: ribokinase (EC 2.7.1.15). Genes: rbsK (G5C65_03080, A0A6G4WQQ9)
  D-ribose + ATP = D-ribose 5-phosphate + ADP + H(+) [RHEA:13697]

Pathway: D-ribose degradation (carbohydrate metabolism) in Streptomyces boncukensis.
